Organism: Spirodela polyrhiza
Source: MapMan bin assignment (MapMan store resource 545)

Genes assigned to this bin (1):
- spipo2g0067200

MapMan bin: Secondary metabolism > terpenoids > carotenoid biosynthesis > carotenes > zeta-carotene desaturase (ZDS)
Identifier: 9.1.6.1.4
Parent bin: Secondary metabolism > terpenoids > carotenoid biosynthesis > carotenes
